IRS-mediated signalling

Organism: Saccharomyces cerevisiae
Source: Reactome R-SCE-112399

Inferred computationally, by protein orthology, from the curated human pathway; names of forms and residue numbers follow that pathway's proteins.

Part of: Insulin receptor signalling cascade; IRS-related events triggered by IGF1R
Contains the pathways:
- PI3K Cascade

Genes (sub-pathways included) (3): PDE2, PKH2, SCH9